Ectoine biosynthesis in Allopusillimonas soli

Class: Amine and polyamine biosynthesis. Proteins placed by automatic annotation (unreviewed entries).

Sub-pathway: L-ectoine from L-aspartate 4-semialdehyde
Step 1 of 3: diaminobutyrate--2-oxoglutarate transaminase (EC 2.6.1.76). Genes: ectB (H0A68_09525, A0A853FBU8)
  L-2,4-diaminobutanoate + 2-oxoglutarate = L-aspartate 4-semialdehyde + L-glutamate [RHEA:11160]
Step 2 of 3: diaminobutyrate acetyltransferase (EC 2.3.1.178). Genes: ectA (H0A68_09530, A0A853FAH8)
  L-2,4-diaminobutanoate + acetyl-CoA = (2S)-4-acetamido-2-aminobutanoate + CoA + H(+) [RHEA:16901]
Step 3 of 3: ectoine synthase (EC 4.2.1.108). Genes: ectC (H0A68_09520, A0A853FF27)
  (2S)-4-acetamido-2-aminobutanoate = L-ectoine + H2O [RHEA:17281]
